A KEGG organism pathway
Organism: Ceratosolen solmsi marchali (fig wasp) (Eukaryotes > Animals > Insects > Hymenoptera)
The steps and any description are KEGG's general ones. This genome's genes are matched to them by orthology.

[Reaction sequence 1]
Step 1: L-Leucine <=> 4-Methyl-2-oxopentanoate. L-Leucine + 2-Oxoglutarate <=> 4-Methyl-2-oxopentanoate + L-Glutamate (R01090, EC 2.6.1.42). Catalysed by branched-chain amino acid aminotransferase: Bcat (105364935).
Step 2: 4-Methyl-2-oxopentanoate + Enzyme N6-(lipoyl)lysine => [Dihydrolipoyllysine-residue (2-methylpropanoyl)transferase] S-(3-methylbutanoyl)dihydrolipoyllysine. 4-Methyl-2-oxopentanoate + Thiamin diphosphate <=> 3-Methyl-1-hydroxybutyl-ThPP + CO2 (R07601, EC 1.2.4.4). Catalysed by 2-oxoisovalerate dehydrogenase E1 component subunit alpha: BckdhA (105361133); 2-oxoisovalerate dehydrogenase E1 component subunit beta: BckdhB (105362793). Then: 3-Methyl-1-hydroxybutyl-ThPP + Enzyme N6-(lipoyl)lysine <=> [Dihydrolipoyllysine-residue (2-methylpropanoyl)transferase] S-(3-methylbutanoyl)dihydrolipoyllysine + Thiamin diphosphate (R07602, EC 1.2.4.4). Catalysed by 2-oxoisovalerate dehydrogenase E1 component subunit alpha: BckdhA; 2-oxoisovalerate dehydrogenase E1 component subunit beta: BckdhB.
Step 3: [Dihydrolipoyllysine-residue (2-methylpropanoyl)transferase] S-(3-methylbutanoyl)dihydrolipoyllysine => 3-Methylbutanoyl-CoA + Enzyme N6-(dihydrolipoyl)lysine. 3-Methylbutanoyl-CoA + Enzyme N6-(dihydrolipoyl)lysine <=> CoA + [Dihydrolipoyllysine-residue (2-methylpropanoyl)transferase] S-(3-methylbutanoyl)dihydrolipoyllysine (R04097, EC 2.3.1.168). Catalysed by 2-oxoisovalerate dehydrogenase E2 component (dihydrolipoyl transacylase): Dbct (105368508).
Step 4: Enzyme N6-(dihydrolipoyl)lysine => Enzyme N6-(lipoyl)lysine. Enzyme N6-(dihydrolipoyl)lysine + NAD+ <=> Enzyme N6-(lipoyl)lysine + NADH + H+ (R07618, EC 1.8.1.4). Catalysed by dihydrolipoyl dehydrogenase: 105360604.
Step 5: From the product of step 3: 3-Methylbutanoyl-CoA => 3-Methylcrotonyl-CoA. 3-Methylbutanoyl-CoA + FAD <=> 3-Methylcrotonyl-CoA + FADH2 (R04095, EC 1.3.8.4, 1.3.8.7). Catalysed by acyl-CoA dehydrogenase: Mcad (105366845); isovaleryl-CoA dehydrogenase: 105362857.
Step 6: 3-Methylcrotonyl-CoA => 3-Methylglutaconyl-CoA. ATP + 3-Methylcrotonyl-CoA + HCO3- <=> ADP + Orthophosphate + 3-Methylglutaconyl-CoA (R04138, EC 6.4.1.4). Catalysed by 3-methylcrotonyl-CoA carboxylase alpha subunit: Mccc1 (105361603); 3-methylcrotonyl-CoA carboxylase beta subunit: Mccc2 (105366653).
Step 7: 3-Methylglutaconyl-CoA <=> (S)-3-Hydroxy-3-methylglutaryl-CoA. (S)-3-Hydroxy-3-methylglutaryl-CoA <=> 3-Methylglutaconyl-CoA + H2O (R02085, EC 4.2.1.18). Catalysed by methylglutaconyl-CoA hydratase: 105362365.
Step 8: (S)-3-Hydroxy-3-methylglutaryl-CoA => Acetoacetate. (S)-3-Hydroxy-3-methylglutaryl-CoA <=> Acetyl-CoA + Acetoacetate (R01360, EC 4.1.3.4). Catalysed by hydroxymethylglutaryl-CoA lyase: Hmgcl (105368732).

[Further reactions]
- 3-Methyl-2-oxobutanoic acid + Thiamin diphosphate => 2-Methyl-1-hydroxypropyl-ThPP. 3-Methyl-2-oxobutanoic acid + Thiamin diphosphate <=> 2-Methyl-1-hydroxypropyl-ThPP + CO2 (R07599, EC 1.2.4.4). Catalysed by 2-oxoisovalerate dehydrogenase E1 component subunit alpha: BckdhA; 2-oxoisovalerate dehydrogenase E1 component subunit beta: BckdhB.
- 2-Methyl-1-hydroxypropyl-ThPP + Enzyme N6-(lipoyl)lysine <=> [Dihydrolipoyllysine-residue (2-methylpropanoyl)transferase] S-(2-methylpropanoyl)dihydrolipoyllysine + Thiamin diphosphate (R07600, EC 1.2.4.4). Catalysed by 2-oxoisovalerate dehydrogenase E1 component subunit alpha: BckdhA; 2-oxoisovalerate dehydrogenase E1 component subunit beta: BckdhB.
- (S)-3-Methyl-2-oxopentanoic acid + Thiamin diphosphate => 2-Methyl-1-hydroxybutyl-ThPP. (S)-3-Methyl-2-oxopentanoic acid + Thiamin diphosphate <=> 2-Methyl-1-hydroxybutyl-ThPP + CO2 (R07603, EC 1.2.4.4). Catalysed by 2-oxoisovalerate dehydrogenase E1 component subunit alpha: BckdhA; 2-oxoisovalerate dehydrogenase E1 component subunit beta: BckdhB.
- Enzyme N6-(lipoyl)lysine + 2-Methyl-1-hydroxybutyl-ThPP => [Dihydrolipoyllysine-residue (2-methylpropanoyl)transferase] S-(2-methylbutanoyl)dihydrolipoyllysine + Thiamin diphosphate. 2-Methyl-1-hydroxybutyl-ThPP + Enzyme N6-(lipoyl)lysine <=> [Dihydrolipoyllysine-residue (2-methylpropanoyl)transferase] S-(2-methylbutanoyl)dihydrolipoyllysine + Thiamin diphosphate (R07604, EC 1.2.4.4). Catalysed by 2-oxoisovalerate dehydrogenase E1 component subunit alpha: BckdhA; 2-oxoisovalerate dehydrogenase E1 component subunit beta: BckdhB.
- [Dihydrolipoyllysine-residue (2-methylpropanoyl)transferase] S-(2-methylbutanoyl)dihydrolipoyllysine => (S)-2-Methylbutanoyl-CoA + Enzyme N6-(dihydrolipoyl)lysine. (S)-2-Methylbutanoyl-CoA + Enzyme N6-(dihydrolipoyl)lysine <=> CoA + [Dihydrolipoyllysine-residue (2-methylpropanoyl)transferase] S-(2-methylbutanoyl)dihydrolipoyllysine (R03174, EC 2.3.1.168). Catalysed by 2-oxoisovalerate dehydrogenase E2 component (dihydrolipoyl transacylase): Dbct.
- (S)-2-Methylbutanoyl-CoA => 2-Methylbut-2-enoyl-CoA. (S)-2-Methylbutanoyl-CoA + Acceptor <=> 2-Methylbut-2-enoyl-CoA + Reduced acceptor (R03172, EC 1.3.8.1, 1.3.8.5, 1.3.8.7). Catalysed by butyryl-CoA dehydrogenase: Arc42 (105366700); acyl-CoA dehydrogenase: Mcad; short-chain 2-methylacyl-CoA dehydrogenase: 105365671.
- 2-Methylbut-2-enoyl-CoA => (2S,3S)-3-Hydroxy-2-methylbutanoyl-CoA. (2S,3S)-3-Hydroxy-2-methylbutanoyl-CoA <=> 2-Methylbut-2-enoyl-CoA + H2O (R04204, EC 4.2.1.17). Catalysed by enoyl-CoA hydratase: Echs1 (105365636); enoyl-CoA hydratase / long-chain 3-hydroxyacyl-CoA dehydrogenase: Mtpalpha (105361087).
- (2S,3S)-3-Hydroxy-2-methylbutanoyl-CoA <=> 2-Methylacetoacetyl-CoA. (2S,3S)-3-Hydroxy-2-methylbutanoyl-CoA + NAD+ <=> 2-Methylacetoacetyl-CoA + NADH + H+ (R04203, EC 1.1.1.178, 1.1.1.35). Catalysed by 3-hydroxyacyl-CoA dehydrogenase / 3-hydroxy-2-methylbutyryl-CoA dehydrogenase: scu (105363298).
- 2-Methylacetoacetyl-CoA => Propanoyl-CoA + Acetyl-CoA. Propanoyl-CoA + Acetyl-CoA <=> CoA + 2-Methylacetoacetyl-CoA (R00927, EC 2.3.1.16). Catalysed by acetyl-CoA acyltransferase 2: yip2 (105363460); acetyl-CoA acyltransferase: Mtpbeta (105363775).
- Acetyl-CoA <=> Acetoacetyl-CoA. 2 Acetyl-CoA <=> CoA + Acetoacetyl-CoA (R00238, EC 2.3.1.16, 2.3.1.9). Catalysed by acetyl-CoA C-acetyltransferase: Acat1 (105362503), Acat2 (105361286); acetyl-CoA acyltransferase 2: yip2; acetyl-CoA acyltransferase: Mtpbeta.
- Acetyl-CoA + Acetoacetyl-CoA => (S)-3-Hydroxy-3-methylglutaryl-CoA. (S)-3-Hydroxy-3-methylglutaryl-CoA + CoA <=> Acetyl-CoA + H2O + Acetoacetyl-CoA (R01978, EC 2.3.3.10). Catalysed by hydroxymethylglutaryl-CoA synthase: Hmgs (105362942).
- [Dihydrolipoyllysine-residue (2-methylpropanoyl)transferase] S-(2-methylpropanoyl)dihydrolipoyllysine => 2-Methylpropanoyl-CoA + Enzyme N6-(dihydrolipoyl)lysine. 2-Methylpropanoyl-CoA + Enzyme N6-(dihydrolipoyl)lysine <=> CoA + [Dihydrolipoyllysine-residue (2-methylpropanoyl)transferase] S-(2-methylpropanoyl)dihydrolipoyllysine (R02662, EC 2.3.1.168). Catalysed by 2-oxoisovalerate dehydrogenase E2 component (dihydrolipoyl transacylase): Dbct.
- 2-Methylpropanoyl-CoA => 2-Methylprop-2-enoyl-CoA. 2-Methylpropanoyl-CoA + Acceptor <=> 2-Methylprop-2-enoyl-CoA + Reduced acceptor (R02661, EC 1.3.8.1, 1.3.8.5, 1.3.8.7). Catalysed by butyryl-CoA dehydrogenase: Arc42; acyl-CoA dehydrogenase: Mcad; short-chain 2-methylacyl-CoA dehydrogenase: 105365671.
- 2-Methylprop-2-enoyl-CoA => (S)-3-Hydroxyisobutyryl-CoA. 2-Methylprop-2-enoyl-CoA + H2O <=> (S)-3-Hydroxyisobutyryl-CoA (R04224, EC 4.2.1.17). Catalysed by enoyl-CoA hydratase: Echs1; enoyl-CoA hydratase / long-chain 3-hydroxyacyl-CoA dehydrogenase: Mtpalpha.
- (S)-3-Hydroxyisobutyryl-CoA => (S)-3-Hydroxyisobutyrate. (S)-3-Hydroxyisobutyryl-CoA + H2O <=> CoA + (S)-3-Hydroxyisobutyrate (R05064, EC 3.1.2.4). Catalysed by 3-hydroxyisobutyryl-CoA hydrolase: Hibch (105361992).
- (S)-3-Hydroxyisobutyrate <=> (S)-Methylmalonate semialdehyde. (S)-3-Hydroxyisobutyrate + NAD+ <=> (S)-Methylmalonate semialdehyde + NADH + H+ (R05066, EC 1.1.1.31). Catalysed by 3-hydroxyisobutyrate/3-hydroxypropionate dehydrogenase: 105359007.
- (S)-Methylmalonate semialdehyde => Methylmalonate. (S)-Methylmalonate semialdehyde + NAD+ + H2O <=> Methylmalonate + NADH + H+ (R03869, EC 1.2.1.3). Catalysed by aldehyde dehydrogenase (NAD+): Aldh-III (105365990), Aldh (105363806), 105362794, 105362795; aldehyde dehydrogenase family 7 member A1: Aldh7A1 (105366902).
- Methylmalonate => (R)-Methylmalonyl-CoA. Methylmalonate + CoA + ATP <=> (R)-Methylmalonyl-CoA + AMP + Diphosphate (R03383, EC 6.2.1.-). Catalysed by malonyl-CoA/methylmalonyl-CoA synthetase: 105363664.
- 3-Methylcrotonyl-CoA <=> 3-Hydroxyisovaleryl-CoA. 3-Hydroxyisovaleryl-CoA <=> 3-Methylcrotonyl-CoA + H2O (R04137, EC 4.2.1.17). Catalysed by enoyl-CoA hydratase: Echs1; enoyl-CoA hydratase / long-chain 3-hydroxyacyl-CoA dehydrogenase: Mtpalpha.
- Acetoacetate <=> Acetoacetyl-CoA. Succinyl-CoA + Acetoacetate <=> Succinate + Acetoacetyl-CoA (R00410, EC 2.8.3.5). Catalysed by 3-oxoacid CoA-transferase: SCOT (105363248).
- L-Valine <=> 3-Methyl-2-oxobutanoic acid. L-Valine + 2-Oxoglutarate <=> 3-Methyl-2-oxobutanoic acid + L-Glutamate (R01214, EC 2.6.1.42). Catalysed by branched-chain amino acid aminotransferase: Bcat.
- (R)-3-Amino-2-methylpropanoate <=> 2-Methyl-3-oxopropanoate. (R)-3-Amino-2-methylpropanoate + Pyruvate <=> 2-Methyl-3-oxopropanoate + L-Alanine (R02050, EC 2.6.1.40). Catalysed by alanine-glyoxylate transaminase / (R)-3-amino-2-methylpropionate-pyruvate transaminase: 105366494.
- 2-Methyl-3-oxopropanoate => Propanoyl-CoA. 2-Methyl-3-oxopropanoate + CoA + NAD+ <=> Propanoyl-CoA + CO2 + NADH + H+ (R00922, EC 1.2.1.27). Catalysed by malonate-semialdehyde dehydrogenase (acetylating) / methylmalonate-semialdehyde dehydrogenase: 105368271.
- L-Isoleucine <=> (S)-3-Methyl-2-oxopentanoic acid. L-Isoleucine + 2-Oxoglutarate <=> (S)-3-Methyl-2-oxopentanoic acid + L-Glutamate (R02199, EC 2.6.1.42). Catalysed by branched-chain amino acid aminotransferase: Bcat.
- L-3-Aminoisobutanoate <=> (S)-Methylmalonate semialdehyde. L-3-Aminoisobutanoate + 2-Oxoglutarate <=> (S)-Methylmalonate semialdehyde + L-Glutamate (R04188, EC 2.6.1.22). Catalysed by 4-aminobutyrate aminotransferase / (S)-3-amino-2-methylpropionate transaminase: Gabat (105366865).

Name of this pathway: Valine, leucine and isoleucine degradation - Ceratosolen solmsi marchali (fig wasp)
KEGG pathway csol00280
Class: Metabolism > Amino acid metabolism

[Modules complete in this genome]
- Leucine degradation, leucine => acetoacetate + acetyl-CoA (M00036)
